Polypeptide chain elongation in Mycobacterium arosiense ATCC BAA-1401 = DSM 45069

Class: Protein biosynthesis. Proteins placed by automatic annotation (unreviewed entries).

Other members. Genes: efp (BST14_16160, A0A1W9ZDN8)
